# DNA damage response > DNA repair polymerase activities > DNA polymerase theta (TEB)

Organism: Brassica rapa
Source: MapMan bin assignment (PLAZA 5.0)

Genes assigned to this bin (2):
- BraA01t00535Z
- BraA08t33755Z

Identifier: 14.2.2
Parent bin: DNA damage response > DNA repair polymerase activities
